Murein Recycling in Hydrobacter penzbergensis DSM 25353
Subsystem of EMBL GEMs Hydrobacter penzbergensis DSM 25353, a genome-scale metabolic model of Hydrobacter penzbergensis DSM 25353. It holds 24 reactions and 12 genes.
The model file names no subsystems; reactions are grouped by the subsystem or pathway that their identifiers have in BiGG, VMH, KEGG or MetaCyc, so a group may be only a fragment of its pathway.

- H2O + Two disacharide linked murein units, pentapeptide crosslinked tetrapeptide (A2pm->D-ala) (middle of chain) → Two linked disacharide pentapeptide and tetrapeptide murein units (uncrosslinked, middle of chain) in the periplasm. Murein D,D-endopeptidase (murein5px4p) (periplasm), encoded by WP_092725492.1.
- H2O + Three disacharide linked murein units (tetrapeptide crosslinked tetrapeptide (A2pm->D-ala) & tetrapeptide corsslinked tetrapeptide (A2pm->D-ala)) (middle of chain) → Three disacharide linked murein units (tetrapeptide crosslinked tetrapeptide (A2pm->D-ala), one uncrosslinked tetrapaptide) (middle of chain) in the periplasm. Murein D,D-endopeptidase (murein4px4px4p) (periplasm), encoded by WP_092725492.1.
- Three disacharide linked murein units (tetrapeptide crosslinked tetrapeptide (A2pm->D-ala), one uncrosslinked tetrapaptide) (middle of chain) → N-Acetyl-D-glucosamine(anhydrous)N-Acetylmuramyl-tetrapeptide + Two disacharide linked murein units, tetrapeptide corsslinked tetrapeptide (A2pm->D-ala) (middle of chain) in the periplasm. Murein lytic transglycosylase (murein4px4p4p) (periplasm), encoded by WP_092723762.1.
- N-Acetyl-D-glucosamine(anhydrous)N-Acetylmuramyl-tetrapeptide [periplasm] + H+ [periplasm] → N-Acetyl-D-glucosamine(anhydrous)N-Acetylmuramyl-tetrapeptide [cytosol] + H+ [cytosol]. GlcNAc-anhMurNAc tetrapeptide transport in via proton symport (periplasm), no gene assigned.
- N-Acetyl-D-glucosamine(anhydrous)N-Acetylmuramyl-tetrapeptide + H2O → L-alanine-D-glutamate-meso-2,6-diaminoheptanedioate-D-alanine + N-Acetyl-D-glucosamine(anhydrous)N-Acetylmuramic acid in the cytosol. N-Acetyl-D-glucosamine(anhydrous)N-Acetylmuramyl-tetrapeptide amidase, encoded by WP_092721779.1 or WP_092724273.1.
- L-alanine-D-glutamate-meso-2,6-diaminoheptanedioate-D-alanine + H2O → L-alanine-D-glutamate-meso-2,6-diaminoheptanedioate + D-Alanine in the cytosol. Tetrapeptide L,D-carboxypeptidase, encoded by WP_092722150.1.
- L-alanine-D-glutamate-meso-2,6-diaminoheptanedioate + ATP + UDP-N-acetylmuramate → ADP + H+ + Phosphate + UDP-N-acetylmuramoyl-L-alanyl-D-gamma-glutamyl-meso-2,6-diaminopimelate in the cytosol. UDP-N-acetylmuramate:L-alanyl-gamma-D-glutamyl-meso-diaminopimelate ligase, encoded by WP_092721235.1.
- L-alanine-D-glutamate-meso-2,6-diaminoheptanedioate-D-alanine + ATP + UDP-N-acetylmuramate → ADP + H+ + Phosphate + UDP-N-acetylmuramoyl-L-alanyl-D-gamma-glutamyl-meso-2,6-diaminopimelate-D-alanine in the cytosol. UDP-N-acetylmuramate:L-alanyl-gamma-D-glutamyl-meso-diaminopimelate-D-alanine ligase, encoded by WP_092721235.1.
- H2O + UDP-N-acetylmuramoyl-L-alanyl-D-gamma-glutamyl-meso-2,6-diaminopimelate-D-alanine → D-Alanine + UDP-N-acetylmuramoyl-L-alanyl-D-gamma-glutamyl-meso-2,6-diaminopimelate in the cytosol. UDP-N-acetylmuramoyl-L-alanyl-D-gamma-glutamyl-meso-2,6-diaminopimelate-D-alanine L,D-carboxypeptidase, encoded by WP_092722150.1.
- N-Acetyl-D-glucosamine(anhydrous)N-Acetylmuramic acid + H2O → N-Acetyl-D-glucosamine + 1,6-anhydrous-N-Acetylmuramate in the cytosol. N-Acetyl-D-glucosamine(anhydrous)N-Acetylmuramyl beta -1,4-N-acetylglucosaminidase, no gene assigned.
- N-Acetyl-D-glucosamine + ATP → N-Acetyl-D-glucosamine 6-phosphate + ADP + H+ in the cytosol. N-acetylglucosamine kinase (EC 2.7.1.59), no gene assigned.
- 1,6-anhydrous-N-Acetylmuramate + ATP + H2O → N-acetylmuramate 6-phosphate + ADP + H+ in the cytosol. 1,6-anhydrous-N-Acetylmuramate kinase, encoded by WP_092723685.1.
- N-Acetyl-D-glucosamine(anhydrous)N-Acetylmuramyl-tetrapeptide + H2O → D-Alanine + N-Acetyl-D-glucosamine(anhydrous)N-Acetylmuramyl-tripeptide in the cytosol. N-Acetyl-D-glucosamine(anhydrous)N-Acetylmuramyl-tetrapeptide L,D-carboxypeptidase, encoded by WP_092722150.1.
- N-Acetyl-D-glucosamine(anhydrous)N-Acetylmuramyl-tripeptide + H2O → L-alanine-D-glutamate-meso-2,6-diaminoheptanedioate + N-Acetyl-D-glucosamine(anhydrous)N-Acetylmuramic acid in the cytosol. N-Acetyl-D-glucosamine(anhydrous)N-Acetylmuramyl-tripeptide amidase, encoded by WP_092721779.1 or WP_092724273.1.
- N-Acetyl-D-glucosamine(anhydrous)N-Acetylmuramyl-tetrapeptide + H2O → N-Acetyl-D-glucosamine + 1,6-anhydrous-N-Acetylmuramyl-tetrapeptide in the cytosol. N-Acetyl-D-glucosamine(anhydrous)N-Acetylmuramyl-tetrapeptide beta -1,4-N-acetylglucosaminidase, no gene assigned.
- 1,6-anhydrous-N-Acetylmuramyl-tetrapeptide + H2O → L-alanine-D-glutamate-meso-2,6-diaminoheptanedioate-D-alanine + 1,6-anhydrous-N-Acetylmuramate in the cytosol. Anhydrous-N-Acetylmuramyl-tetrapeptide amidase, encoded by WP_092721779.1 or WP_092724273.1.
- 1,6-anhydrous-N-Acetylmuramyl-tetrapeptide + H2O → D-Alanine + 1,6-anhydrous-N-Acetylmuramyl-tripeptide in the cytosol. Anhydrous-N-Acetylmuramyl-tetrapeptide L,D-carboxypeptidase, encoded by WP_092722150.1.
- 1,6-anhydrous-N-Acetylmuramyl-tripeptide + H2O → L-alanine-D-glutamate-meso-2,6-diaminoheptanedioate + 1,6-anhydrous-N-Acetylmuramate in the cytosol. Anhydrous-N-Acetylmuramyl-tripeptide amidase, encoded by WP_092721779.1 or WP_092724273.1.
- H2O + Two disacharide linked murein units, tetrapeptide corsslinked tetrapeptide (A2pm->D-ala) (middle of chain) → Two linked disacharide tetrapeptide murein units (uncrosslinked, middle of chain) in the periplasm. Murein D,D-endopeptidase (murein4px4p) (periplasm), encoded by WP_092725492.1.
- Two linked disacharide tetrapeptide murein units (uncrosslinked, middle of chain) → 2 N-Acetyl-D-glucosamine(anhydrous)N-Acetylmuramyl-tetrapeptide in the periplasm. Murein lytic transglycosylase (murein4p4p) (periplasm), encoded by WP_092723762.1.
- H2O + Two disacharide linked murein units, pentapeptide corsslinked tripeptide (A2pm->A2pm) (middle of chain) → Two linked disacharide pentapeptide and tripeptide murein units (uncrosslinked, middle of chain) in the periplasm. Murein L,D-endopeptidase (murein5px3p) (periplasm), encoded by WP_092721351.1 or WP_092721594.1 or WP_092723054.1 or WP_092723181.1 or WP_092724132.1.
- Two linked disacharide tetrapeptide and tripeptide murein units (uncrosslinked, middle of chain) → N-Acetyl-D-glucosamine(anhydrous)N-Acetylmuramyl-tripeptide + N-Acetyl-D-glucosamine(anhydrous)N-Acetylmuramyl-tetrapeptide in the periplasm. Murein lytic transglycosylase (murein4p3p) (periplasm), encoded by WP_092723762.1.
- N-Acetyl-D-glucosamine(anhydrous)N-Acetylmuramyl-tripeptide [periplasm] + H+ [periplasm] → N-Acetyl-D-glucosamine(anhydrous)N-Acetylmuramyl-tripeptide [cytosol] + H+ [cytosol]. GlcNAc-anhMurNAc tripeptide transport in via proton symport (periplasm), no gene assigned.
- Two linked disacharide tripeptide murein units (uncrosslinked, middle of chain) → 2 N-Acetyl-D-glucosamine(anhydrous)N-Acetylmuramyl-tripeptide in the periplasm. Murein lytic transglycosylase (murein3p3p) (periplasm), encoded by WP_092723762.1.

Genes: WP_092722150.1, WP_092721779.1, WP_092724273.1, WP_092723685.1, WP_092725492.1, WP_092721351.1, WP_092721594.1, WP_092723054.1, WP_092723181.1, WP_092724132.1, WP_092723762.1, WP_092721235.1